Adenosylcobalamin biosynthesis in Amycolatopsis pithecellobii

Class: Cofactor biosynthesis. Proteins placed by automatic annotation (unreviewed entries).

Sub-pathway: cob(II)yrinate a,c-diamide from precorrin-2 (aerobic route)
Step 9 of 10: hydrogenobyrinic acid a,c-diamide synthase (glutamine-hydrolyzing) (EC 6.3.5.9). Genes: cobB (GKO32_01780, A0A6N7YIH8)
  hydrogenobyrinate + 2 L-glutamine + 2 ATP + 2 H2O = hydrogenobyrinate a,c-diamide + 2 L-glutamate + 2 ADP + 2 phosphate + 2 H(+) [RHEA:12544]

Sub-pathway: cob(II)yrinate a,c-diamide from sirohydrochlorin (anaerobic route)
Step 6 of 10: cobalt-precorrin-5B (C(1))-methyltransferase (EC 2.1.1.195). Genes: cbiD (GKO32_01740, A0A6N7YIH6)
  Co-precorrin-5B + S-adenosyl-L-methionine = Co-precorrin-6A + S-adenosyl-L-homocysteine [RHEA:26285]

Sub-pathway: adenosylcobalamin from cob(II)yrinate a,c-diamide
Step 2 of 7: corrinoid adenosyltransferase (EC 2.5.1.17). Genes: GKO32_06590 (A0A6N7YXP2)
  2 cob(II)yrinate a,c diamide + reduced [electron-transfer flavoprotein] + 2 ATP = 2 adenosylcob(III)yrinate a,c-diamide + 2 triphosphate + oxidized [electron-transfer flavoprotein] + 3 H(+) [RHEA:11528]
  2 cob(II)alamin + reduced [electron-transfer flavoprotein] + 2 ATP = 2 adenosylcob(III)alamin + 2 triphosphate + oxidized [electron-transfer flavoprotein] + 3 H(+) [RHEA:28671]
Step 5 of 7: adenosylcobinamide-phosphate guanylyltransferase (EC 2.7.7.62); adenosylcobinamide kinase (EC 2.7.1.156). Genes: cobU (GKO32_01800, A0A6N7YWK9)
  adenosylcob(III)inamide phosphate + GTP + H(+) = adenosylcob(III)inamide-GDP + diphosphate [RHEA:22712]
  adenosylcob(III)inamide + GTP = adenosylcob(III)inamide phosphate + GDP + H(+) [RHEA:15765]
  adenosylcob(III)inamide + ATP = adenosylcob(III)inamide phosphate + ADP + H(+) [RHEA:15769]
Step 7 of 7: adenosylcobinamide-GDP ribazoletransferase (EC 2.7.8.26). Genes: cobS (GKO32_01790, A0A6N7YII7)
  alpha-ribazole 5'-phosphate + adenosylcob(III)inamide-GDP = adenosylcob(III)alamin 5'-phosphate + GMP + H(+) [RHEA:23560]
  alpha-ribazole + adenosylcob(III)inamide-GDP = adenosylcob(III)alamin + GMP + H(+) [RHEA:16049]

Not placed at a step:
Other members. Genes: GKO32_01715 (A0A6N7YL10), cbiE (GKO32_01765, A0A6N7YL20), GKO32_01720 (A0A6N7YV09), cobM (GKO32_01760, A0A6N7YZ27), cobQ (GKO32_01810, A0A6N7YZ37), cobD (GKO32_01805, A0A6N7YZP7), GKO32_01735 (A0A6N7Z267), GKO32_29605 (A0A6N7Z954)
